AMP biosynthesis via salvage pathway in Ferruginivarius sediminum

Class: Purine metabolism. Proteins placed by automatic annotation (unreviewed entries).

Sub-pathway: AMP from ADP
Step 1 of 1: adenylate kinase (EC 2.7.4.3). Genes: adk (DRB17_12025, A0A369T8L9)
  AMP + ATP = 2 ADP [RHEA:12973]

Sub-pathway: AMP from adenine
Step 1 of 1: adenine phosphoribosyltransferase (EC 2.4.2.7). Genes: apt (DRB17_12215, A0A369TFL7)
  AMP + diphosphate = 5-phospho-alpha-D-ribose 1-diphosphate + adenine [RHEA:16609]
